Ubiquinone biosynthesis in Yoonia vestfoldensis

Class: Cofactor biosynthesis. Proteins placed by automatic annotation (unreviewed entries).

Member: 4-hydroxybenzoate polyprenyltransferase (EC 2.5.1.39). Genes: ubiA (LOKVESSMR4R_02864, A0A1Y0EEV9)
  all-trans-octaprenyl diphosphate + 4-hydroxybenzoate = 4-hydroxy-3-(all-trans-octaprenyl)benzoate + diphosphate [RHEA:27782]
Member: 2-methoxy-6-polyprenyl-1,4-benzoquinol methylase (EC 2.1.1.201); demethylmenaquinone methyltransferase (EC 2.1.1.163). Genes: ubiE (LOKVESSMR4R_03321, A0A1Y0EG27)
  a 2-methoxy-6-(all-trans-polyprenyl)benzene-1,4-diol + S-adenosyl-L-methionine = a 5-methoxy-2-methyl-3-(all-trans-polyprenyl)benzene-1,4-diol + S-adenosyl-L-homocysteine + H(+) [RHEA:28286]
  a 2-demethylmenaquinol + S-adenosyl-L-methionine = a menaquinol + S-adenosyl-L-homocysteine + H(+) [RHEA:42640]
Member: 3-demethylubiquinol 3-O-methyltransferase (EC 2.1.1.64); 2-polyprenyl-6-hydroxyphenol methylase (EC 2.1.1.222). Genes: ubiG (LOKVESSMR4R_03541, A0A1Y0EHB1)
  a 3-demethylubiquinol + S-adenosyl-L-methionine = a ubiquinol + S-adenosyl-L-homocysteine + H(+) [RHEA:44380]
  a 3-(all-trans-polyprenyl)benzene-1,2-diol + S-adenosyl-L-methionine = a 2-methoxy-6-(all-trans-polyprenyl)phenol + S-adenosyl-L-homocysteine + H(+) [RHEA:31411]
Other members. Genes: ubiF (LOKVESSMR4R_00175, A0A1Y0E7P6), ubiI (LOKVESSMR4R_01044, A0A1Y0E9Y9), ubiB (LOKVESSMR4R_03322, A0A1Y0EG32)
